Organism: Nonomuraea longispora. Proteins placed by automatic annotation (unreviewed entries).

Sub-pathway: 2-amino-4-hydroxy-6-hydroxymethyl-7,8-dihydropteridine diphosphate from 7,8-dihydroneopterin triphosphate
Step 3 of 4: dihydroneopterin aldolase (EC 4.1.2.25). Genes: folB (E1267_09990, A0A4R4NND4)
  7,8-dihydroneopterin = 6-hydroxymethyl-7,8-dihydropterin + glycolaldehyde [RHEA:10540]
Step 4 of 4: 2-amino-4-hydroxy-6-hydroxymethyldihydropteridine diphosphokinase (EC 2.7.6.3). Genes: folK (E1267_09985, A0A4R4NH46)
  6-hydroxymethyl-7,8-dihydropterin + ATP = (7,8-dihydropterin-6-yl)methyl diphosphate + AMP + H(+) [RHEA:11412]

Not placed at a step:
Other members. Genes: folP (E1267_34350, A0A4R4N0N1)

Pathway: tetrahydrofolate biosynthesis (cofactor biosynthesis) in Nonomuraea longispora.
